One subsystem of EMBL GEMs Shimwellia blattae DSM 4481 NBRC 105725, a genome-scale metabolic model of Shimwellia blattae DSM 4481 NBRC 105725: 4 reactions and 2 genes.
The model file names no subsystems; reactions are grouped by the subsystem or pathway that their identifiers have in BiGG, VMH, KEGG or MetaCyc, so a group may be only a fragment of its pathway.

- Methanesulfonate + O2 + Flavin mononucleotide reduced => Formaldehyde + FMN + H+ + H2O + Sulfite in the cytosol. FmnRD dependent monooxygenase  methanesulfonate, encoded by WP_002443008.1.
- 4 H+ + 3 Nicotinamide adenine dinucleotide phosphate - reduced + Sulfite => 3 H2O + Hydrogen sulfide + 3 Nicotinamide adenine dinucleotide phosphate in the cytosol. Sulfite reductase  NADPH2 (EC 1.8.1.2), encoded by WP_002442390.1.
- O2 + Flavin mononucleotide reduced + Hexanesulfonate => FMN + H+ + H2O + Sulfite + Hexanal in the cytosol. FMN dependent monooxygenase  hexanesulfonate, encoded by WP_002443008.1.
- O2 + Taurine + Flavin mononucleotide reduced => FMN + H+ + H2O + Sulfite + Aminoacetaldehyde in the cytosol. FMN dependent monooxygenase  taurine, encoded by WP_002443008.1.

Genes: WP_002443008.1, WP_002442390.1

Subsystem: Phosphate and sulfur